Organism: Limisphaera ngatamarikiensis. Proteins placed by automatic annotation (unreviewed entries).

Member: 3-deoxy-8-phosphooctulonate synthase (EC 2.5.1.55). Genes: kdsA (G4L39_10440, A0A6M1RIB8)
  D-arabinose 5-phosphate + phosphoenolpyruvate + H2O = 3-deoxy-alpha-D-manno-2-octulosonate-8-phosphate + phosphate [RHEA:14053]

Pathway: lipopolysaccharide biosynthesis (bacterial outer membrane biogenesis) in Limisphaera ngatamarikiensis.
